Organism: Mus musculus
Source: Rat Genome Database Pathway Ontology annotations
Evidence codes: ISO sequence orthology

Genes annotated directly: ISO from SMPDB (30):
- Adra1a (adrenergic receptor, alpha 1a)
- Atp1a1 (ATPase, Na+/K+ transporting, alpha 1 polypeptide)
- Atp1a2 (ATPase, Na+/K+ transporting, alpha 2 polypeptide)
- Atp1a3 (ATPase, Na+/K+ transporting, alpha 3 polypeptide)
- Atp1a4 (ATPase, Na+/K+ transporting, alpha 4 polypeptide)
- Atp1b1 (ATPase, Na+/K+ transporting, beta 1 polypeptide)
- Atp1b2 (ATPase, Na+/K+ transporting, beta 2 polypeptide)
- Atp1b3 (ATPase, Na+/K+ transporting, beta 3 polypeptide)
- Atp1b4 (ATPase Na+/K+ transporting, beta 4 polypeptide)
- Cacna1a (calcium channel, voltage-dependent, P/Q type, alpha 1A subunit)
- Cacna2d2 (calcium channel, voltage-dependent, alpha 2/delta subunit 2)
- Cacnb1 (calcium channel, voltage-dependent, beta 1 subunit)
- Chrna4 (cholinergic receptor, nicotinic, alpha polypeptide 4)
- Chrnb2 (cholinergic receptor nicotinic beta 2 subunit)
- Drd1 (dopamine receptor D1)
- Fxyd2 (FXYD domain-containing ion transport regulator 2)
- Grin1 (glutamate receptor, ionotropic, NMDA1 (zeta 1))
- Grin2a (glutamate receptor, ionotropic, NMDA2A (epsilon 1))
- Grin3a (glutamate receptor ionotropic, NMDA3A)
- Htr1a (5-hydroxytryptamine (serotonin) receptor 1A)
- Kcnd2 (potassium voltage-gated channel, Shal-related family, member 2)
- Kcnip2 (Kv channel-interacting protein 2)
- Oprm1 (opioid receptor, mu 1)
- Pcsk2 (proprotein convertase subtilisin/kexin type 2)
- Pomc (pro-opiomelanocortin-alpha)
- Scn10a (sodium channel, voltage-gated, type X, alpha)
- Scn1b (sodium channel, voltage-gated, type I, beta)
- Slc6a2 (solute carrier family 6 (neurotransmitter transporter, noradrenalin), member 2)
- Slc6a3 (solute carrier family 6 (neurotransmitter transporter, dopamine), member 3)
- Slc6a4 (solute carrier family 6 (neurotransmitter transporter, serotonin), member 4)

Pathway: hydromorphone pharmacodynamics pathway
The pathway of hydromorphone-target interaction and of the biochemical or physiological responses to drug. The drug is a mu-receptor agonist whose major effects are on the central nervous system and gastrointestinal tract. Genetic variations can cause differences in the response of the organism to the drug.
Identifier: PW:0002449
Parent terms: is a hydromorphone drug pathway
